# Bacterial secretion system - Liquorilactobacillus nagelii
KEGG pathway lng03070
Organism: Liquorilactobacillus nagelii (Prokaryotes > Bacteria > Bacilli > Liquorilactobacillus)
Genes are placed on KEGG's reference pathway by orthology. The organism may not use every step.
Class: Environmental Information Processing > Membrane transport

Gram-negative bacteria secrete a wide range of proteins whose functions include biogenesis of organelles, such as pilli and flagella, nutrient acquisition, virulence, and efflux of drugs and other toxins. Six distinct secretion systems have been shown to mediate protein export through the inner and outer membranes of Gram-negative bacteria. These pathways are highly conserved throughout the Gram-negative bacterial species. In Gram-positive bacteria, secreted proteins are commonly translocated across the single membrane by the Sec pathway or the two-arginine (Tat) pathway.

## Genes
  BSQ50_02175: preprotein translocase subunit SecE [K03073]
  BSQ50_02655: preprotein translocase subunit SecG [K03075]
  BSQ50_01370: preprotein translocase subunit SecY [K03076]
  BSQ50_10760: accessory Sec system protein translocase subunit SecY2 [K03076]
  BSQ50_02920: preprotein translocase subunit YajC [K03210]
  BSQ50_06840: OxaA precursor [K03217]
  BSQ50_11540: hypothetical protein [K03217]
  BSQ50_02465: preprotein translocase subunit SecA [K03070; EC 7.4.2.8]
  BSQ50_10740: accessory Sec system translocase SecA2 [K03070; EC 7.4.2.8]
  BSQ50_07195: signal recognition particle-docking protein FtsY [K03110]
  BSQ50_07185: signal recognition particle protein [K03106; EC 3.6.5.4]
